Organism: Acidibrevibacterium fodinaquatile G45-3, genome GCF_003352165.1 (Alphaproteobacteria); 13 of 16 orthologous groups of one pathway present.

- GltA, Citrate synthase (COG0372; EC 2.3.3.16): DEF76_RS06925 (WP_114913729.1, 435 aa), DEF76_RS14015 (WP_114912866.1, 375 aa)
- AcnA, Aconitase A (COG1048; EC 4.2.1.3): DEF76_RS09885 (WP_114912195.1, 895 aa)
- Icd, Isocitrate dehydrogenase (COG0538; EC 1.1.1.42): DEF76_RS10895 (WP_114912351.1, 404 aa)
- LeuB, Isocitrate dehydrogenase (COG0473; EC 1.1.1.42): DEF76_RS12705 (WP_114912656.1, 358 aa), DEF76_RS13720 (WP_114912815.1, 370 aa), DEF76_RS18345 (WP_114913528.1, 355 aa)
- SucA, 2-oxoglutarate dehydrogenase complex, dehydrogenase (E1) component (COG0567; EC 1.2.4.2): DEF76_RS09470 (WP_114912127.1, 954 aa)
- SucD, Succinyl-CoA synthetase, alpha subunit (COG0074; EC 6.2.1.5): DEF76_RS09475 (WP_114912128.1, 291 aa)
- SucC, Succinyl-CoA synthetase, beta subunit (COG0045; EC 6.2.1.5): DEF76_RS09480 (WP_114912129.1, 398 aa)
- SdhA, Succinate dehydrogenase, flavoprotein subunit (COG1053; EC 1.3.5.1): DEF76_RS04045 (WP_114911228.1, 512 aa), DEF76_RS04050 (WP_114911229.1, 549 aa), DEF76_RS09070 (WP_114912064.1, 603 aa), DEF76_RS11825 (WP_114912508.1, 578 aa)
- SdhB/FrdB, Succinate dehydrogenase, Fe-S protein subunit (COG0479; EC 1.3.5.1): DEF76_RS09075 (WP_114912065.1, 260 aa)
- TtdA, Fumarate hydratase class I, N-terminal domain (COG1951; EC 4.2.1.2): DEF76_RS11960 (WP_114912529.1, 552 aa)
- FumA, Fumarate hydratase class I, C-terminal domain (COG1838; EC 4.2.1.2): DEF76_RS11960 (WP_114912529.1, 552 aa)
- Mdh, Malate dehydrogenase (COG0039; EC 1.1.1.37): DEF76_RS09485 (WP_114912130.1, 317 aa)
- AllD, Malate dehydrogenase (COG2055; EC 1.1.1.37): DEF76_RS09630 (WP_240318967.1, 368 aa)
Not found in this genome: AcnB (COG1049), IcdM (COG2838), FumC (COG0114)

Pathway or system: TCA cycle.
